A KEGG organism pathway
Organism: Comamonas flocculans (Prokaryotes > Bacteria > Betaproteobacteria > Comamonas)
Projected from a reference pathway through KEGG orthologs, so not all of it need apply to this organism.

[Reactions]
  UDP-alpha-D-galactose <=> UDP-glucose. UDP-glucose <=> UDP-alpha-D-galactose (R00291, EC 5.1.3.2). Catalysed by UDP-glucose 4-epimerase: galE (FOZ74_05215), FOZ74_13565.
  D-Tagatose 6-phosphate <=> D-Tagatose 1,6-bisphosphate. D-Tagatose 6-phosphate + ATP <=> D-Tagatose 1,6-bisphosphate + ADP (R03236, EC 2.7.1.11). Catalysed by ATP-dependent phosphofructokinase / diphosphate-dependent phosphofructokinase: FOZ74_03475.
  D-Glucose 1-phosphate <=> UDP-glucose. UTP + D-Glucose 1-phosphate <=> Diphosphate + UDP-glucose (R00289, EC 2.7.7.9). Catalysed by UTP--glucose-1-phosphate uridylyltransferase: galU (FOZ74_00510).

Name of this pathway: Galactose metabolism - Comamonas flocculans
KEGG pathway cof00052
Class: Metabolism > Carbohydrate metabolism
